A KEGG organism pathway
Organism: Pseudorhodobacter turbinis (Prokaryotes > Bacteria > Alphaproteobacteria > Pseudorhodobacter)
Genes are placed on KEGG's reference pathway by orthology. The organism may not use every step.

[Reactions]
L-4-Hydroxyphenylglycine + L-Arginine + L-Serine => Nocardicin G. 5 ATP + 3 L-4-Hydroxyphenylglycine + L-Arginine + L-Serine + H2O <=> 5 AMP + 5 Diphosphate + Nocardicin G + L-4-Hydroxyphenylglycyl-L-arginine (R10880). Catalysed by MbtH protein: EOK75_08315.
L-Aspartate => 4-Phospho-L-aspartate. ATP + L-Aspartate <=> ADP + 4-Phospho-L-aspartate (R00480, EC 2.7.2.4). Catalysed by aspartate kinase: EOK75_18135.
Sulfate => Adenylyl sulfate. ATP + Sulfate <=> Diphosphate + Adenylyl sulfate (R00529, EC 2.7.7.4). Catalysed by bifunctional enzyme CysN/CysC: cysN (EOK75_17890); sulfate adenylyltransferase subunit 2: cysD (EOK75_17885).
Pyruvate + L-Aspartate 4-semialdehyde => (2S,4S)-4-Hydroxy-2,3,4,5-tetrahydrodipicolinate. L-Aspartate 4-semialdehyde + Pyruvate <=> (2S,4S)-4-Hydroxy-2,3,4,5-tetrahydrodipicolinate + H2O (R10147, EC 4.3.3.7). Catalysed by 4-hydroxy-tetrahydrodipicolinate synthase: EOK75_17780, EOK75_06290.
(2S,4S)-4-Hydroxy-2,3,4,5-tetrahydrodipicolinate => 2,3,4,5-Tetrahydrodipicolinate. 2,3,4,5-Tetrahydrodipicolinate + NAD+ + H2O <=> (2S,4S)-4-Hydroxy-2,3,4,5-tetrahydrodipicolinate + NADH + H+ (R04198, EC 1.17.1.8). Catalysed by 4-hydroxy-tetrahydrodipicolinate reductase: EOK75_07630.
(2S,4S)-4-Hydroxy-2,3,4,5-tetrahydrodipicolinate => 2,3,4,5-Tetrahydrodipicolinate. 2,3,4,5-Tetrahydrodipicolinate + NADP+ + H2O <=> (2S,4S)-4-Hydroxy-2,3,4,5-tetrahydrodipicolinate + NADPH + H+ (R04199, EC 1.17.1.8). Catalysed by 4-hydroxy-tetrahydrodipicolinate reductase: EOK75_07630.

[Other genes on the map]
EOK75_10865: aspartate-semialdehyde dehydrogenase [K00133; EC 1.2.1.11]

This pathway is Monobactam biosynthesis - Pseudorhodobacter turbinis.
KEGG pathway pseb00261
Class: Metabolism > Biosynthesis of other secondary metabolites
